mevalonate degradation

Organism: Dokdonia sp. MED134
Source: GCF_000152925Cyc (gene list; steps from MetaCyc) (computationally predicted pathway/genome database)

Reaction steps:
1. (R)-mevalonate + 2 NAD+ + coenzyme A <=> (S)-3-hydroxy-3-methylglutaryl-CoA + 2 NADH + 2 H+ (EC 1.1.1.88; HYDROXYMETHYLGLUTARYL-COA-REDUCTASE-RXN)
2. (S)-3-hydroxy-3-methylglutaryl-CoA => acetoacetate + acetyl-CoA (EC 4.1.3.4; HYDROXYMETHYLGLUTARYL-COA-LYASE-RXN)

Genes (2): MED134_RS01090, MED134_RS06470

Identifier: PWY-5074
Pathway class: Carboxylic Acid Degradation
Linked pathways: acetyl-CoA -> TCA cycle
Expected taxonomic range: Bacteria
